L-phenylalanine biosynthesis in Tsuneonella aeria

Class: Amino-acid biosynthesis. Proteins placed by automatic annotation (unreviewed entries).

Sub-pathway: phenylpyruvate from prephenate
Step 1 of 1: prephenate dehydratase (EC 4.2.1.51). Genes: GRI40_07045 (A0A6I4TEG6)
  prephenate + H(+) = 3-phenylpyruvate + CO2 + H2O [RHEA:21648]
